Organism: Alectoria fallacina. Proteins placed by automatic annotation (unreviewed entries).

Sub-pathway: CO(2) and NH(3) from urea (urease route)
Step 1 of 1: urease (EC 3.5.1.5). Genes: URE1 (ALECFALPRED_000724, A0A8H3F9F9)
  urea + 2 H2O + H(+) = hydrogencarbonate + 2 NH4(+) [RHEA:20557]

Pathway: urea degradation (nitrogen metabolism) in Alectoria fallacina.
